Non-homologous end-joining - Yarrowia lipolytica
KEGG pathway yli03450
Organism: Yarrowia lipolytica (Eukaryotes > Fungi > Ascomycetes > Dipodascomycetes)
Genes are placed on KEGG's reference pathway by orthology. The organism may not use every step.
Class: Genetic Information Processing > Replication and repair

Nonhomologous end joining (NHEJ) eliminates DNA double-strand breaks (DSBs) by direct ligation. NHEJ involves binding of the KU heterodimer to double-stranded DNA ends, recruitment of DNA-PKcs (MRX complex in yeast), processing of ends, and recruitment of the DNA ligase IV (LIG4)-XRCC4 complex, which brings about ligation. A recent study shows that bacteria accomplish NHEJ using just two proteins (Ku and DNA ligase), whereas eukaryotes require many factors. NHEJ repairs DSBs at all stages of the cell cycle, bringing about the ligation of two DNA DSBs without the need for sequence homology, and so is error-prone.

Genes
- YALI0C08701g: YALI0C08701p [K10884]
- YALI0E02068g: YALI0E02068p [K10885]
- YALI0E29931g: YALI0E29931p [K10887; EC 3.1.-.-]
- YALI0D21384g: YALI0D21384p [K10777; EC 6.5.1.1]
- YALI0D15246g: YALI0D15246p [K10866; EC 3.6.-.-]
- YALI0B14553g: YALI0B14553p [K10865]
- YALI0D12364g: YALI0D12364p [K10981; EC 2.7.7.7]
- YALI0F20042g: YALI0F20042p [K04799; EC 3.1.-.-]
